Orai1
Organism: Mus musculus (translated from human by orthology)
Evidence: text mining, prediction, high-throughput screens or automatic expansion of pathway diagrams; not curated as such by hand
Identifier: Q8BWG9
Protein name: Calcium release-activated calcium channel protein 1

Text-mined or predicted regulation:
- Transcription factors without a cited paper, each regulates transcription of Orai1: Cebpa, Ctcf, E2f4, Egr1, Ets1, Fos, Foxa1, Gata3, Hnf4a, Mitf, Stat1 [PAZAR, DoRothEA confidence D]; E2f1 [ENCODE-proximal]; Hbp1 [ReMap, DoRothEA confidence D]; Tfap2c [ENCODE-proximal, PAZAR, DoRothEA confidence D]